Non-phosphorylated Entner-Doudoroff pathway in Dactylosporangium aurantiacum NRRL B-8018

Genome GCF_025264705.1 (Actinomycetota); 10 of 11 orthologous groups present.

- Gdh, Glucose 1-dehydrogenase (COG1063; EC 1.1.1.47): Daura_RS15970 (WP_033359292.1, 330 aa), Daura_RS18630 (WP_033360103.1, 340 aa), Daura_RS19085 (WP_033366985.1, 342 aa), Daura_RS22040 (WP_033367796.1, 353 aa), Daura_RS24420 (WP_033361902.1, 389 aa), Daura_RS26160 (WP_033364258.1, 346 aa), Daura_RS27655 (WP_081970350.1, 367 aa), Daura_RS28685 (WP_033358226.1, 380 aa), Daura_RS30860 (WP_033366202.1, 344 aa), Daura_RS31865 (WP_033364712.1, 340 aa), Daura_RS33570 (WP_033359110.1, 313 aa), Daura_RS33635 (WP_033359100.1, 393 aa)
- Gld, Glucose 1-dehydrogenase (COG2303; EC 1.1.5.9): Daura_RS09370 (WP_033359724.1, 529 aa), Daura_RS18015 (WP_033366448.1, 524 aa), Daura_RS19215 (WP_033365095.1, 587 aa), Daura_RS34160 (WP_063745502.1, 598 aa), Daura_RS47975 (WP_052386265.1, 560 aa)
- Gnl, Gluconolactonase (COG3386; EC 3.1.1.17): Daura_RS09265 (WP_033359789.1, 306 aa), Daura_RS22940 (WP_033360698.1, 285 aa), Daura_RS23295 (WP_033361609.1, 277 aa), Daura_RS28640 (WP_033360474.1, 282 aa), Daura_RS30330 (WP_245635806.1, 255 aa), Daura_RS33310 (WP_033359145.1, 328 aa)
- GntK, Gluconate kinase (COG3265; EC 2.7.1.12): Daura_RS11275 (WP_033361306.1, 171 aa)
- GntF, Gluconate kinase (COG1070; EC 2.7.1.12): Daura_RS09155 (WP_033359693.1, 471 aa), Daura_RS32125 (WP_033367017.1, 482 aa), Daura_RS42195 (WP_052386026.1, 513 aa)
- Gad, Gluconate dehydratase (COG4948; EC 4.2.1.39): Daura_RS10470 (WP_033363074.1, 381 aa), Daura_RS19125 (WP_052388447.1, 395 aa), Daura_RS19590 (WP_052387399.1, 387 aa), Daura_RS22285 (WP_033366751.1, 369 aa), Daura_RS22990 (WP_033360704.1, 381 aa), Daura_RS26075 (WP_033364271.1, 451 aa), Daura_RS30885 (WP_033366212.1, 434 aa), Daura_RS33275 (WP_033359152.1, 402 aa), Daura_RS38005 (WP_033357116.1, 356 aa), Daura_RS38855 (WP_081971420.1, 429 aa), Daura_RS39310 (WP_033363710.1, 430 aa), Daura_RS40695 (WP_033356886.1, 371 aa)
- CutA, Glyceraldehyde dehydrogenase large chain (COG1529; EC 1.2.99.8): Daura_RS10110 (WP_260710328.1, 793 aa), Daura_RS11470 (WP_033361177.1, 751 aa), Daura_RS18260 (WP_211273578.1, 746 aa), Daura_RS41845 (WP_245635213.1, 711 aa), Daura_RS49235 (WP_033364885.1, 789 aa)
- CutB, Glyceraldehyde dehydrogenase medium chain (COG1319; EC 1.2.99.8): Daura_RS10115 (WP_033363032.1, 283 aa), Daura_RS11455 (WP_033361180.1, 283 aa), Daura_RS18265 (WP_033360058.1, 289 aa), Daura_RS41840 (WP_033356724.1, 333 aa), Daura_RS49225 (WP_245635713.1, 282 aa)
- CutC, Glyceraldehyde dehydrogenase small chain (COG2080; EC 1.2.99.8): Daura_RS10105 (WP_211273748.1, 170 aa), Daura_RS11460 (WP_033361179.1, 152 aa), Daura_RS18270 (WP_033360059.1, 155 aa), Daura_RS41835 (WP_245635225.1, 167 aa), Daura_RS49230 (WP_033364884.1, 158 aa)
- GarK, Glycerate 2-kinase (COG1929; EC 2.7.1.165): Daura_RS43490 (WP_033362503.1, 372 aa)
Not found in this genome: GckA (COG2379)
